Ribosome 50S subunit in Sneathia vaginalis SN35

Genome GCF_000973085.1 (Fusobacteriota); 32 of 33 orthologous groups present.

- RplA, Ribosomal protein L1 (COG0081): VC03_RS03065 (WP_046328614.1, 235 aa)
- RplB, Ribosomal protein L2 (COG0090): VC03_RS00535 (WP_046328186.1, 275 aa)
- RplC, Ribosomal protein L3 (COG0087): VC03_RS00520 (WP_046328183.1, 208 aa)
- RplD, Ribosomal protein L4 (COG0088): VC03_RS00525 (WP_046328184.1, 212 aa)
- RplE, Ribosomal protein L5 (COG0094): VC03_RS00580 (WP_046328194.1, 184 aa)
- RplF, Ribosomal protein L6P/L9E (COG0097): VC03_RS00595 (WP_046328197.1, 177 aa)
- RplI, Ribosomal protein L9 (COG0359): VC03_RS03315 (WP_046328660.1, 150 aa)
- RplJ, Ribosomal protein L10 (COG0244): VC03_RS05755 (WP_046329082.1, 161 aa)
- RplK, Ribosomal protein L11 (COG0080): VC03_RS03060 (WP_046328613.1, 141 aa)
- RplL, Ribosomal protein L7/L12 (COG0222): VC03_RS05750 (WP_046329081.1, 122 aa)
- RplM, Ribosomal protein L13 (COG0102): VC03_RS05925 (WP_046329111.1, 144 aa)
- RplN, Ribosomal protein L14 (COG0093): VC03_RS00570 (WP_046328192.1, 122 aa)
- RplO, Ribosomal protein L15 (COG0200): VC03_RS00615 (WP_046328201.1, 180 aa)
- RplP, Ribosomal protein L16/L10AE (COG0197): VC03_RS00555 (WP_046328190.1, 140 aa)
- RplQ, Ribosomal protein L17 (COG0203): VC03_RS02490 (WP_046328520.1, 124 aa)
- RplR, Ribosomal protein L18 (COG0256): VC03_RS00600 (WP_046328198.1, 120 aa)
- RplS, Ribosomal protein L19 (COG0335): VC03_RS06345 (WP_046329185.1, 119 aa)
- RplT, Ribosomal protein L20 (COG0292): VC03_RS03575 (WP_046328703.1, 116 aa)
- RplU, Ribosomal protein L21 (COG0261): VC03_RS03545 (WP_046329280.1, 98 aa)
- RplV, Ribosomal protein L22 (COG0091): VC03_RS00545 (WP_046328188.1, 110 aa)
- RplW, Ribosomal protein L23 (COG0089): VC03_RS00530 (WP_046328185.1, 94 aa)
- RplX, Ribosomal protein L24 (COG0198): VC03_RS00575 (WP_046328193.1, 127 aa)
- RpmA, Ribosomal protein L27 (COG0211): VC03_RS03555 (WP_046328699.1, 94 aa)
- RpmB, Ribosomal protein L28 (COG0227): VC03_RS06150 (WP_046329151.1, 88 aa)
- RpmC, Ribosomal protein L29 (COG0255): VC03_RS00560 (WP_046328191.1, 61 aa)
- RpmD, Ribosomal protein L30/L7E (COG1841): VC03_RS00610 (WP_046328200.1, 59 aa)
- RpmE, Ribosomal protein L31 (COG0254): VC03_RS05360 (WP_046329009.1, 79 aa)
- RpmF, Ribosomal protein L32 (COG0333): VC03_RS05980 (WP_046329121.1, 64 aa)
- RpmG, Ribosomal protein L33 (COG0267): VC03_RS03040 (WP_046328610.1, 49 aa)
- RpmH, Ribosomal protein L34 (COG0230): VC03_RS06485 (WP_046329207.1, 44 aa)
- RpmI, Ribosomal protein L35 (COG0291): VC03_RS03580 (WP_046328704.1, 68 aa)
- RpmJ, Ribosomal protein L36 (COG0257): VC03_RS02465 (WP_046328515.1, 37 aa)
Not found in this genome: RplY (COG1825)
